Organism: Oryza sativa Japonica Group

Ligands in cell-cell communication lists:
1. Os03g0151800: listed by PlantPhoneDB; from orthologs

Receptor: mdr12